One subsystem of Gut microbiome atlas model msp_1833, a genome-scale metabolic model of unclassified Ruminococcus (metagenomic species pangenome msp_1833): 4 reactions.
The model file names no subsystems; reactions are grouped by the subsystem or pathway that their identifiers have in BiGG, VMH, KEGG or MetaCyc, so a group may be only a fragment of its pathway.

reaction | equation | compartment | EC | gene rule | PMID
acetaldehyde:NAD+ oxidoreductase (CoA-acetylating) | NAD + CoA + Acetaldehyde → NADH + Acetyl-CoA + H+ | cytosol | 1.2.1.10 | - | -
N-Benzoylglycine amidohydrolase | H2O + Hippurate ⇌ Glycine + Benzoate | cytosol | 3.5.1.32 | - | -
Phenylpropanoate:NAD+ delta2-oxidoreductase | NADH + H+ + (E)-Cinnamate → NAD + Phenylpropanoate | cytosol | 1.3.1.31 | - | -
Phenylacetate:CoA ligase | ATP + CoA + PACT → PPi + AMP + Phenylacetyl-CoA | cytosol | 6.2.1.30 | - | -

Subsystem: Phenylalanine metabolism